UMP biosynthesis via salvage pathway in Parashewanella spongiae

Class: Pyrimidine metabolism. Proteins placed by automatic annotation (unreviewed entries).

Sub-pathway: UMP from uridine
Step 1 of 1: uridine/cytidine kinase (EC 2.7.1.48). Genes: udk (D5R81_05840, A0A3A6U2P9)
  cytidine + ATP = CMP + ADP + H(+) [RHEA:24674]
  uridine + ATP = UMP + ADP + H(+) [RHEA:16825]

Sub-pathway: uracil from uridine (phosphorylase route)
Step 1 of 1: uridine phosphorylase (EC 2.4.2.3); pyrimidine-nucleoside phosphorylase (EC 2.4.2.2). Genes: D5R81_01230 (A0A3A6U5N9)
  uridine + phosphate = alpha-D-ribose 1-phosphate + uracil [RHEA:24388]

Sub-pathway: UMP from uracil
Step 1 of 1: uracil phosphoribosyltransferase (EC 2.4.2.9). Genes: upp (D5R81_01025, A0A3A6U5E9)
  UMP + diphosphate = 5-phospho-alpha-D-ribose 1-diphosphate + uracil [RHEA:13017]
